# Axl
Organism: Rattus norvegicus (translated from human by orthology)
Modification: phosphorylation

Substrates and sites (the sources may list a subunit or partner of the modifying enzyme):
- Akt1: Thr308 [PhosphoSite]; Ser473 [PhosphoSite]
- Egfr: Tyr1196 [REACH, SIGNOR; PMID 25873175]
- Fyn: Tyr420 [PhosphoSite]
- Hck: Tyr409 [PhosphoSite]
- Lck: Tyr394 [PhosphoSite]
- Lyn: Tyr397 [PhosphoSite]
- Src: Tyr419 [PhosphoSite]
- Stat3: Tyr705 [PhosphoSite]
- Stat5a: Tyr694 [PhosphoSite]
- Stat5b: Tyr699 [PhosphoSite]
- Tns2: Tyr483 [REACH, SIGNOR; PMID 30419905]
- Yes1: Tyr424 [PhosphoSite, SIGNOR; PMID 33941853]